# Protein modification > glycosylation > N-linked glycosylation > dolichol-phosphate biosynthesis > cis-prenyltransferase (LEW1)

Organism: Panicum hallii
Source: MapMan bin assignment (PLAZA 5.0)

Genes assigned to this bin (1):
- Pahal.9G567500

Identifier: 18.1.1.1.3
Parent bin: Protein modification > glycosylation > N-linked glycosylation > dolichol-phosphate biosynthesis
